# Plcg2
Organism: Rattus norvegicus (translated from human by orthology)
Evidence: text mining, prediction, high-throughput screens or automatic expansion of pathway diagrams; not curated as such by hand
Identifier: A0A0G2JWA2

Text-mined or predicted regulation:
1. A6ILH3 acts on Plcg2 [Sparser; PMID 28393919]
2. Cd40 acts on Plcg2 [REACH; PMID 21074890]
3. Nfatc1 induces transcription of Plcg2 [ExTRI, ReMap, DoRothEA confidence D; PMID 22792407]
4. Transcription factors without a cited paper, each regulates transcription of Plcg2: A0A0G2JXN7, Batf, Bcl11a, Ebf1, Gtf2b, Max, Mef2a, Mef2c, Myc, Pax5, Sp1, Tcf12, Yy1, Znf143 [ENCODE-distal, ReMap, DoRothEA confidence D]; A0A0G2K7Q3, A0A8I6AKC1, A0A8I6GBK7, A6HC66, A6HID6, A6HIJ2, A6HJ62, A6IHA5, A6IUK8, A6K4S7, Adnp, Arnt, Atf2, Bach2, Bhlhe40, Creb1, Crem, Erg, Etv6, Foxo1, Foxp1, Nfe2, Nfic, Nfyb, Nr2f1, Pax8, Rbpj, Runx1, Satb1, Sox11, Tcf7, Terf1, Terf2, Thap1, Tp63, Zc3h8, Zeb2, Zfp1007l1, Zfp273l-ps1 [ReMap, DoRothEA confidence D]; A0A8I5ZMQ8, Spi1 [ENCODE-distal, PAZAR, ReMap, DoRothEA confidence B]; A6HJD2, A6J8V5, A6JIQ4, A6JL60, A6K2T4, Bclaf1, Cebpb, Chd2, E2f6, Ep300, Gtf2f1, Jund, Nfkb1, Rad21, Rxra, Smc3, Tbp, Tfap2a, Usf2, Wrnip1 [ENCODE-distal]; A6IHU9, E2f4, Esr1, Fos, Foxa1, Gata2, Gata3, Hnf4a, Mitf, Prdm14 [PAZAR, DoRothEA confidence D]; Bcl6 [HOCOMOCO, JASPAR, ReMap, DoRothEA confidence C]; Egr1, Tfap2c [ENCODE-distal, PAZAR, DoRothEA confidence D]; Ets1, Tal1 [ARACNe-GTEx, PAZAR, DoRothEA confidence D]; Fli1, Hhex, Lyl1, Runx3, Tcf3 [ARACNe-GTEx, ReMap, DoRothEA confidence C]; Q6MG87 [JASPAR, ReMap, DoRothEA confidence C]; Rela [HOCOMOCO, ReMap, DoRothEA confidence C]; Tp53, Zfp263 [PAZAR, ReMap, DoRothEA confidence B]; Zeb1 [ENCODE-distal, HOCOMOCO, ReMap, DoRothEA confidence C]